Organism: Tarenaya hassleriana
Source: MapMan bin assignment (PLAZA 5.0)

Genes assigned to this bin (4):
THA.LOC104803343, THA.LOC104825903, THA.LOC104815135, THA.LOC104798987

MapMan bin: Protein biosynthesis > ribosome biogenesis > large ribosomal subunit (LSU) > LSU proteome > component RPP1
Identifier: 17.1.2.1.46
Parent bin: Protein biosynthesis > ribosome biogenesis > large ribosomal subunit (LSU) > LSU proteome
